Organism: Eucalyptus grandis
Source: MapMan bin assignment (PLAZA 5.0)

Genes assigned to this bin (1):
- LOC104432883 (protein-tyrosine sulfotransferase)

MapMan bin: Protein modification > tyrosine sulfation > tyrosyl protein sulfotransferase
Identifier: 18.6.1
Parent bin: Protein modification > tyrosine sulfation
